Heme O biosynthesis in Chitinophaga niastensis

Class: Porphyrin-containing compound metabolism. Proteins placed by automatic annotation (unreviewed entries).

Sub-pathway: heme O from protoheme
Step 1 of 1: heme o synthase (EC 2.5.1.141). Genes: ctaB (CLV51_101889, A0A2P8HTP5)
  heme b + (2E,6E)-farnesyl diphosphate + H2O = Fe(II)-heme o + diphosphate [RHEA:28070]
